# Solute transport > carrier-mediated transport > CPA superfamily > CPA-2 family > proton:potassium cation antiporter (KEA)

Organism: Zostera marina
Source: MapMan bin assignment (PLAZA 5.0)

Genes assigned to this bin (5):
- Zosma01g01040
- Zosma01g22780
- Zosma03g16800
- Zosma05g02240
- Zosma06g03250

Identifier: 24.2.8.2.2
Parent bin: Solute transport > carrier-mediated transport > CPA superfamily > CPA-2 family
